Protoheme biosynthesis in Muricoccus nepalensis

Class: Porphyrin-containing compound metabolism. Proteins placed by automatic annotation (unreviewed entries).

Sub-pathway: protoheme from protoporphyrin-IX
Step 1 of 1: protoporphyrin ferrochelatase (EC 4.98.1.1); coproporphyrin ferrochelatase (EC 4.99.1.9). Genes: hemH (EAH89_12520, A0A502G7V8)
  heme b + 2 H(+) = protoporphyrin IX + Fe(2+) [RHEA:22584]
  Fe-coproporphyrin III + 2 H(+) = coproporphyrin III + Fe(2+) [RHEA:49572]
